FMN biosynthesis in Caenimonas koreensis DSM 17982

Class: Cofactor biosynthesis. Proteins placed by automatic annotation (unreviewed entries).

Sub-pathway: FMN from riboflavin (ATP route)
Step 1 of 1: riboflavin kinase (EC 2.7.1.26); FAD synthase (EC 2.7.7.2). Genes: GHT07_02725 (A0A844AUW2)
  riboflavin + ATP = FMN + ADP + H(+) [RHEA:14357]
  FMN + ATP + H(+) = FAD + diphosphate [RHEA:17237]
